thiamine formation from pyrithiamine and oxythiamine (yeast) in Fistulifera solaris
Subsystem of 16bestgem Fistulifera solaris, a genome-scale metabolic model of Fistulifera solaris. It holds 3 reactions and 4 genes.

1. ATP:4-amino-5-hydroxymethyl-2-methylpyrimidine 5-phosphotransferase
   ATP + 4-amino-2-methyl-5-pyrimidinemethanol → H+ + ADP + 4-amino-2-methyl-5-(phosphooxymethyl)pyrimidine  (cytosol)
   Genes: FisN_13Hh185 and FisN_13Lh185

2. ATP:4-amino-2-methyl-5-phosphomethylpyrimidine phosphotransferase
   4-amino-2-methyl-5-(phosphooxymethyl)pyrimidine + ATP → 4-amino-2-methyl-5-(diphosphooxymethyl)pyrimidine + ADP  (cytosol)
   Genes: FisN_13Hh185 and FisN_13Lh185

3. 4-methyl-5(b-hydroxyethyl)-thiazole monophosphate biosynthesis
   ATP + 5-(2-hydroxyethyl)-4-methylthiazole → H+ + ADP + 4-methyl-5-(2-phosphooxyethyl)thiazole  (cytosol)
   Genes: FisN_1Hh130 and FisN_1Lh130